Organism: Nocardioides panaciterrulae. Proteins placed by automatic annotation (unreviewed entries).

Sub-pathway: L-homoserine from L-aspartate
Step 1 of 3: aspartate kinase (EC 2.7.2.4). Genes: BJZ21_003732 (A0A7Y9E9M7)
  L-aspartate + ATP = 4-phospho-L-aspartate + ADP [RHEA:23776]
Step 2 of 3: aspartate-semialdehyde dehydrogenase (EC 1.2.1.11). Genes: asd (BJZ21_003731, A0A7Y9E9G0)
  L-aspartate 4-semialdehyde + phosphate + NADP(+) = 4-phospho-L-aspartate + NADPH + H(+) [RHEA:24284]
Step 3 of 3: homoserine dehydrogenase (EC 1.1.1.3). Genes: BJZ21_001312 (A0A7Y9JBI1)
  L-homoserine + NAD(+) = L-aspartate 4-semialdehyde + NADH + H(+) [RHEA:15757]
  L-homoserine + NADP(+) = L-aspartate 4-semialdehyde + NADPH + H(+) [RHEA:15761]

Sub-pathway: L-methionine from L-homocysteine (MetH route)
Step 1 of 1: methionine synthase (EC 2.1.1.13). Genes: BJZ21_001910 (A0A7Y9JAL5)
  (6S)-5-methyl-5,6,7,8-tetrahydrofolate + L-homocysteine = (6S)-5,6,7,8-tetrahydrofolate + L-methionine [RHEA:11172]

Pathway: L-methionine biosynthesis via de novo pathway (amino-acid biosynthesis) in Nocardioides panaciterrulae.
